Pathway: Thiamine metabolism - Mitsuaria sp. 7
KEGG pathway miu00730
Organism: Mitsuaria sp. 7 (Prokaryotes > Bacteria > Betaproteobacteria > Roseateles)
Derived from the reference map by orthology, which does not show that the pathway is active here.
Class: Metabolism > Metabolism of cofactors and vitamins

## Reactions
  Thiamin monophosphate => Thiamin diphosphate. ATP + Thiamin monophosphate <=> ADP + Thiamin diphosphate (R00617, EC 2.7.4.16). Catalysed by thiamine-monophosphate kinase: ABE85_24685.
  Thiamin monophosphate => Thiamine. Thiamin monophosphate + H2O <=> Thiamine + Orthophosphate (R02135, EC 3.1.3.100). Catalysed by ribosome biogenesis GTPase / thiamine phosphate phosphatase: ABE85_12110.
  Thiamin diphosphate => Thiamin monophosphate. Thiamin diphosphate + H2O <=> Thiamin monophosphate + Orthophosphate (R00615, EC 3.6.1.-). Catalysed by ribosome biogenesis GTPase / thiamine phosphate phosphatase: ABE85_12110.
  Thiamin diphosphate => Thiamin triphosphate. Thiamin diphosphate + ADP <=> Thiamin triphosphate + AMP (R11319, EC 2.7.4.3). Catalysed by adenylate kinase: ABE85_01215.
  D-Glyceraldehyde 3-phosphate + Pyruvate => 1-Deoxy-D-xylulose 5-phosphate. Pyruvate + D-Glyceraldehyde 3-phosphate <=> 1-Deoxy-D-xylulose 5-phosphate + CO2 (R05636, EC 2.2.1.7). Catalysed by 1-deoxy-D-xylulose-5-phosphate synthase: ABE85_26530.
  [Enzyme]-cysteine + L-Cysteine => [Enzyme]-S-sulfanylcysteine. [Enzyme]-cysteine + L-Cysteine <=> [Enzyme]-S-sulfanylcysteine + L-Alanine (R07460, EC 2.8.1.7). Catalysed by cysteine desulfurase: ABE85_10145, ABE85_17965.
